Bathycoccus prasinos RCC1615

Carbohydrate-active enzymes of this genome, by CAZy family (locus or protein name [GenBank protein]).
Taxonomy ID: 41875
Lineage: cellular organisms; Eukaryota; Viridiplantae; Chlorophyta; Mamiellophyceae; Mamiellales; Bathycoccaceae; Bathycoccus
Glycoside Hydrolases (GH) in 45 proteins; GlycosylTransferases (GT) in 164 proteins; Auxiliary Activitys (AA) in 3 proteins; Carbohydrate-Binding Modules (CBM) in 18 proteins

GH2 (1): BATHY1_LOCUS1579 [CAL6302104.1]
GH5 (4): BATHY1_LOCUS2576 [CAL6327954.1]; BATHY1_LOCUS6727 [CAL6429329.1]; BATHY1_LOCUS1613 [CAL6303233.1]; BATHY1_LOCUS2851 [CAL6334805.1]
GH13 (3): BATHY1_LOCUS905 (fragment) [CAL6285380.1]; BATHY1_LOCUS3801 [CAL6358091.1]; BATHY1_LOCUS6482 (fragment) [CAL6423345.1]
GH14 (3): BATHY1_LOCUS7100 [CAL6438830.1]; BATHY1_LOCUS3470 [CAL6350002.1]; BATHY1_LOCUS7279 [CAL6442656.1]
GH16 (1): BATHY1_LOCUS5722 [CAL6404910.1]
GH18 (1): BATHY1_LOCUS2221 [CAL6319251.1]
GH28 (1): BATHY1_LOCUS3153 [CAL6341999.1]
GH31 (3): BATHY1_LOCUS5972 [CAL6410914.1]; BATHY1_LOCUS3438 [CAL6348840.1]; BATHY1_LOCUS3324 [CAL6346105.1]
GH33 (4): BATHY1_LOCUS2341 [CAL6322323.1]; BATHY1_LOCUS6916 [CAL6433769.1]; BATHY1_LOCUS5076 [CAL6389409.1]; BATHY1_LOCUS3291 [CAL6345344.1]
GH36 (1): BATHY1_LOCUS5280 (fragment) [CAL6394180.1]
GH37 (1): BATHY1_LOCUS4542 [CAL6376071.1]
GH47 (4): BATHY1_LOCUS2707 [CAL6331299.1]; BATHY1_LOCUS4310 (fragment) [CAL6370546.1]; BATHY1_LOCUS1160 (fragment) [CAL6291306.1]; BATHY1_LOCUS2690 [CAL6330886.1]
GHnc (13): BATHY1_LOCUS4604 [CAL6377899.1]; BATHY1_LOCUS5768 [CAL6406029.1]; BATHY1_LOCUS1474 [CAL6299304.1]; BATHY1_LOCUS279 [CAL6275692.1]; BATHY1_LOCUS1791 [CAL6308911.1]; BATHY1_LOCUS2119 [CAL6316787.1]; BATHY1_LOCUS3039 [CAL6339182.1]; BATHY1_LOCUS4714 [CAL6380524.1]; BATHY1_LOCUS5615 [CAL6402390.1]; BATHY1_LOCUS2137 [CAL6317198.1]; BATHY1_LOCUS2121 [CAL6316837.1]; BATHY1_LOCUS3159 [CAL6342142.1]; BATHY1_LOCUS6839 [CAL6432040.1]
GT1 (2): BATHY1_LOCUS6495 [CAL6423610.1]; BATHY1_LOCUS3662 (fragment) [CAL6354658.1]
GT2 (8): BATHY1_LOCUS5650 [CAL6403189.1]; BATHY1_LOCUS3051 [CAL6339467.1]; BATHY1_LOCUS3342 [CAL6346556.1]; BATHY1_LOCUS769 [CAL6281826.1]; BATHY1_LOCUS407 [CAL6278885.1]; BATHY1_LOCUS1047 (fragment) [CAL6288677.1]; BATHY1_LOCUS3305 [CAL6345666.1]; BATHY1_LOCUS4002 [CAL6363010.1]
GT4 (9): BATHY1_LOCUS1594 (fragment) [CAL6302603.1]; BATHY1_LOCUS373 [CAL6277939.1]; BATHY1_LOCUS1351 [CAL6296025.1]; BATHY1_LOCUS6137 [CAL6415013.1]; BATHY1_LOCUS1594 [CAL6302661.1]; BATHY1_LOCUS1594 (fragment) [CAL6302638.1]; BATHY1_LOCUS3647 [CAL6354300.1]; BATHY1_LOCUS4904 [CAL6385115.1]; BATHY1_LOCUS5869 [CAL6408364.1]
GT4+GT41 (1): BATHY1_LOCUS2936 [CAL6336788.1]
GT5 (4): BATHY1_LOCUS2272 [CAL6320511.1]; BATHY1_LOCUS2383 [CAL6323314.1]; BATHY1_LOCUS5348 (fragment) [CAL6395818.1]; BATHY1_LOCUS7126 [CAL6439336.1]
GT8 (1): BATHY1_LOCUS4941 [CAL6385980.1]
GT20 (2): BATHY1_LOCUS6258 [CAL6417973.1]; BATHY1_LOCUS2991 [CAL6338048.1]
GT21 (1): BATHY1_LOCUS1401 [CAL6297304.1]
GT22 (3): BATHY1_LOCUS1295 [CAL6294717.1]; BATHY1_LOCUS5139 [CAL6390888.1]; BATHY1_LOCUS4183 [CAL6367541.1]
GT23 (1): BATHY1_LOCUS1563 [CAL6301545.1]
GT24 (1): BATHY1_LOCUS2900 [CAL6335950.1]
GT28 (1): BATHY1_LOCUS1588 [CAL6302347.1]
GT29 (8): BATHY1_LOCUS5120 [CAL6390429.1]; BATHY1_LOCUS5982 (fragment) [CAL6411142.1]; BATHY1_LOCUS4533 [CAL6375839.1]; BATHY1_LOCUS1628 (fragment) [CAL6303670.1]; BATHY1_LOCUS2959 [CAL6337325.1]; BATHY1_LOCUS2171 [CAL6318126.1]; BATHY1_LOCUS1080 [CAL6289307.1]; BATHY1_LOCUS3493 [CAL6350587.1]
GT32 (2): BATHY1_LOCUS399 [CAL6278869.1]; BATHY1_LOCUS329 [CAL6276869.1]
GT34 (2): BATHY1_LOCUS180 [CAL6273238.1]; BATHY1_LOCUS3550 [CAL6351937.1]
GT35 (2): BATHY1_LOCUS1407 [CAL6297412.1]; BATHY1_LOCUS2643 [CAL6329636.1]
GT47 (4): BATHY1_LOCUS3364 (fragment) [CAL6347061.1]; BATHY1_LOCUS4727 [CAL6380843.1]; BATHY1_LOCUS3559 (fragment) [CAL6352156.1]; BATHY1_LOCUS1246 [CAL6293422.1]
GT48+GT48 (1): BATHY1_LOCUS3853 (fragment) [CAL6359250.1]
GT49 (1): BATHY1_LOCUS362 [CAL6277669.1]
GT50 (1): BATHY1_LOCUS6631 (fragment) [CAL6426991.1]
GT58 (1): BATHY1_LOCUS5586 (fragment) [CAL6401697.1]
GT64 (1): BATHY1_LOCUS2416 (fragment) [CAL6324049.1]
GT66 (1): BATHY1_LOCUS4394 (fragment) [CAL6372511.1]
GT71 (2): BATHY1_LOCUS3056 [CAL6339572.1]; BATHY1_LOCUS2706 (fragment) [CAL6331276.1]
GT76 (1): BATHY1_LOCUS6973 [CAL6435086.1]
GT77 (5): BATHY1_LOCUS5963 [CAL6410739.1]; BATHY1_LOCUS1788 [CAL6308842.1]; BATHY1_LOCUS6125 [CAL6414741.1]; BATHY1_LOCUS32 [CAL6269682.1]; BATHY1_LOCUS4514 [CAL6375378.1]
GT90 (1): BATHY1_LOCUS2703 (fragment) [CAL6331199.1]
GT95 (5): BATHY1_LOCUS5675 [CAL6403747.1]; BATHY1_LOCUS6339 [CAL6419879.1]; BATHY1_LOCUS3920 [CAL6361006.1]; BATHY1_LOCUS6383 [CAL6420948.1]; BATHY1_LOCUS1483 (fragment) [CAL6299481.1]
GT96 (2): BATHY1_LOCUS3180 [CAL6342640.1]; BATHY1_LOCUS5965 [CAL6410766.1]
GT116 (1): BATHY1_LOCUS2755 (fragment) [CAL6332412.1]
GTnc (80): BATHY1_LOCUS5759 [CAL6405807.1]; BATHY1_LOCUS252 (fragment) [CAL6275002.1]; BATHY1_LOCUS641 [CAL6279589.1]; BATHY1_LOCUS3734 [CAL6356444.1]; BATHY1_LOCUS3840 [CAL6358965.1]; BATHY1_LOCUS5520 [CAL6399948.1]; BATHY1_LOCUS611 [CAL6279429.1]; BATHY1_LOCUS2396 [CAL6323575.1]; BATHY1_LOCUS4911 [CAL6385267.1]; BATHY1_LOCUS1097 (fragment) [CAL6289582.1]; BATHY1_LOCUS6810 [CAL6431343.1]; BATHY1_LOCUS799 [CAL6282806.1]; BATHY1_LOCUS348 [CAL6277321.1]; BATHY1_LOCUS6965 [CAL6434919.1]; BATHY1_LOCUS2352 [CAL6322565.1]; BATHY1_LOCUS6832 [CAL6431867.1]; BATHY1_LOCUS1401 [CAL6297260.1]; BATHY1_LOCUS5539 [CAL6400719.1]; BATHY1_LOCUS3010 [CAL6338502.1]; BATHY1_LOCUS2732 [CAL6331856.1]; BATHY1_LOCUS2774 (fragment) [CAL6332985.1]; BATHY1_LOCUS2470 [CAL6325286.1]; BATHY1_LOCUS2454 [CAL6324936.1]; BATHY1_LOCUS2265 (fragment) [CAL6320340.1]; BATHY1_LOCUS312 [CAL6276501.1]; BATHY1_LOCUS3320 [CAL6346013.1]; BATHY1_LOCUS3277 [CAL6344999.1]; BATHY1_LOCUS1800 [CAL6309139.1]; BATHY1_LOCUS4018 [CAL6363363.1]; BATHY1_LOCUS3285 [CAL6345192.1]; BATHY1_LOCUS505 [CAL6279082.1]; BATHY1_LOCUS677 [CAL6279914.1]; BATHY1_LOCUS4255 [CAL6369278.1]; BATHY1_LOCUS7225 [CAL6441497.1]; BATHY1_LOCUS3568 [CAL6352351.1]; BATHY1_LOCUS851 [CAL6284089.1]; BATHY1_LOCUS67 [CAL6270468.1]; BATHY1_LOCUS5894 [CAL6408996.1]; BATHY1_LOCUS1936 [CAL6312389.1]; BATHY1_LOCUS6132 [CAL6414895.1]; BATHY1_LOCUS1553 [CAL6301288.1]; BATHY1_LOCUS3933 [CAL6361304.1]; BATHY1_LOCUS2505 [CAL6326170.1]; BATHY1_LOCUS904 [CAL6285356.1]; BATHY1_LOCUS4393 [CAL6372489.1]; BATHY1_LOCUS6620 [CAL6426765.1]; BATHY1_LOCUS202 (fragment) [CAL6273803.1]; BATHY1_LOCUS5874 [CAL6408490.1]; BATHY1_LOCUS5900 (fragment) [CAL6409143.1]; BATHY1_LOCUS3743 (fragment) [CAL6356656.1]; BATHY1_LOCUS7040 [CAL6437598.1]; BATHY1_LOCUS5770 [CAL6406074.1]; BATHY1_LOCUS4058 [CAL6364720.1]; BATHY1_LOCUS5641 [CAL6402971.1]; BATHY1_LOCUS2529 [CAL6326852.1]; BATHY1_LOCUS7169 [CAL6440289.1]; BATHY1_LOCUS3773 [CAL6357411.1]; BATHY1_LOCUS7011 [CAL6437000.1]; BATHY1_LOCUS4399 [CAL6372630.1]; BATHY1_LOCUS2969 [CAL6337567.1]; BATHY1_LOCUS2337 [CAL6322227.1]; BATHY1_LOCUS267 [CAL6275389.1]; BATHY1_LOCUS2724 [CAL6331690.1]; BATHY1_LOCUS1660 (fragment) [CAL6304738.1]; BATHY1_LOCUS1815 [CAL6309509.1]; BATHY1_LOCUS873 [CAL6284616.1]; BATHY1_LOCUS2758 [CAL6332485.1]; BATHY1_LOCUS3527 [CAL6351452.1]; BATHY1_LOCUS2929 [CAL6336620.1]; BATHY1_LOCUS7222 [CAL6441437.1]; BATHY1_LOCUS420 [CAL6278912.1]; BATHY1_LOCUS6714 [CAL6429034.1]; BATHY1_LOCUS7335 [CAL6443778.1]; BATHY1_LOCUS4666 [CAL6379323.1]; BATHY1_LOCUS2148 (fragment) [CAL6317520.1]; BATHY1_LOCUS4232 [CAL6368756.1]; BATHY1_LOCUS2714 [CAL6331457.1]; BATHY1_LOCUS2252 [CAL6320037.1]; BATHY1_LOCUS2834 [CAL6334405.1]; BATHY1_LOCUS3597 [CAL6353048.1]
GTnc+GT2 (2): BATHY1_LOCUS969 [CAL6286914.1]; BATHY1_LOCUS98 [CAL6271260.1]
GTnc+GTnc (1): BATHY1_LOCUS264 [CAL6275302.1]
AA2 (2): BATHY1_LOCUS3492 (fragment) [CAL6350563.1]; BATHY1_LOCUS7054 (fragment) [CAL6437916.1]
AAnc (1): BATHY1_LOCUS4621 [CAL6378265.1]
CBM20 (3): BATHY1_LOCUS406 [CAL6278883.1]; BATHY1_LOCUS4731 [CAL6380919.1]; BATHY1_LOCUS5126 [CAL6390568.1]
CBM20+GH77 (1): BATHY1_LOCUS1204 (fragment) [CAL6292403.1]
CBM41+CBM48+GH13 (1): BATHY1_LOCUS6659 [CAL6427663.1]
CBM45 (1): BATHY1_LOCUS4680 [CAL6379670.1]
CBM45+CBM45 (1): BATHY1_LOCUS2484 [CAL6325602.1]
CBM48 (2): BATHY1_LOCUS594 [CAL6279360.1]; BATHY1_LOCUS6163 [CAL6415633.1]
CBM48+GH13 (3): BATHY1_LOCUS6816 [CAL6431491.1]; BATHY1_LOCUS5743 [CAL6405413.1]; BATHY1_LOCUS2107 [CAL6316484.1]
CBM50 (1): BATHY1_LOCUS6624 [CAL6426839.1]
CBM53+CBM53+CBM53+GT5 (1): BATHY1_LOCUS2385 [CAL6323342.1]
CBM53+CBM53+GT5 (2): BATHY1_LOCUS2174 (fragment) [CAL6318195.1]; BATHY1_LOCUS5365 [CAL6396231.1]
CBMnc (1): BATHY1_LOCUS6578 [CAL6425890.1]